D-glucarate degradation in Mycolicibacterium bacteremicum

Class: Carbohydrate acid metabolism. Proteins placed by automatic annotation (unreviewed entries).

Sub-pathway: 2,5-dioxopentanoate from D-glucarate
Step 2 of 2: 5-dehydro-4-deoxyglucarate dehydratase (EC 4.2.1.41). Genes: BST17_13505 (A0A1W9YXJ1)
  5-dehydro-4-deoxy-D-glucarate + H(+) = 2,5-dioxopentanoate + CO2 + H2O [RHEA:24608]
